Organism: Aquilegia oxysepala
Source: MapMan bin assignment (PLAZA 5.0)

Genes assigned to this bin (1):
- Aqoxy1G01911

MapMan bin: Coenzyme metabolism > phylloquinone biosynthesis > salvage phytyl-diphosphate biosynthesis > phytyl-phosphate kinase (VTE6)
Identifier: 7.14.1.1
Parent bin: Coenzyme metabolism > phylloquinone biosynthesis > salvage phytyl-diphosphate biosynthesis
